# Tyrosine metabolism - Cellulomonas shaoxiangyii
KEGG pathway celz00350
Organism: Cellulomonas shaoxiangyii (Prokaryotes > Bacteria > Actinomycetota > Cellulomonas)
Derived from the reference map by orthology, which does not show that the pathway is active here.
Class: Metabolism > Amino acid metabolism

Reactions:
  L-Tyrosine <=> 3-(4-Hydroxyphenyl)pyruvate. L-Tyrosine + 2-Oxoglutarate <=> 3-(4-Hydroxyphenyl)pyruvate + L-Glutamate (R00734, EC 2.6.1.1, 2.6.1.9). Catalysed by aspartate aminotransferase: E5225_04275; histidinol-phosphate aminotransferase: E5225_10195, hisC (E5225_16420).
  Succinate semialdehyde => Succinate. Succinate semialdehyde + NAD+ + H2O <=> Succinate + NADH + H+ (R00713, EC 1.2.1.16). Catalysed by succinate-semialdehyde dehydrogenase / glutarate-semialdehyde dehydrogenase: E5225_04780, E5225_10595.
  Succinate semialdehyde => Succinate. Succinate semialdehyde + NADP+ + H2O <=> Succinate + NADPH + H+ (R00714, EC 1.2.1.16, 1.2.1.79). Catalysed by succinate-semialdehyde dehydrogenase / glutarate-semialdehyde dehydrogenase: E5225_04780, E5225_10595.
  3,4-Dihydroxyphenylethyleneglycol <=> 3,4-Dihydroxymandelaldehyde. 3,4-Dihydroxyphenylethyleneglycol + NAD+ <=> 3,4-Dihydroxymandelaldehyde + NADH + H+ (R04880, EC 1.1.1.1). Catalysed by alcohol dehydrogenase: E5225_03510; acetaldehyde dehydrogenase / alcohol dehydrogenase: adhE (E5225_12785).
